# Cellular respiration > oxidative phosphorylation > cytochrome c reductase complex > component QCR6

Organism: Phyllostachys edulis
Source: MapMan bin assignment (PLAZA 5.0)

Genes assigned to this bin (4):
PH02Gene26457, PH02Gene30678, PH02Gene44070, PH02Gene22349

Identifier: 2.4.3.5
Parent bin: Cellular respiration > oxidative phosphorylation > cytochrome c reductase complex
